Nicotinate and nicotinamide metabolism in uncultured Gardnerella sp.
Subsystem of 293424.9 (emmamglass/bacterialvaginosis_interactions), a genome-scale metabolic model of uncultured Gardnerella sp.. It holds 12 reactions and 11 genes.
The model file names no subsystems; reactions are grouped by the subsystem or pathway that their identifiers have in BiGG, VMH, KEGG or MetaCyc, so a group may be only a fragment of its pathway.
Gene identifiers with a prefix, such as gva:HMPREF0424_0680, appear to be sequence matches in KEGG and can belong to other species.

1. Rxnbwi-19.X, EC 2.7.1.23
   ATP + NAD <=> NADP + ADP + H+  (cytosol)
   Genes: gva:HMPREF0424_0680

2. NAD diphosphatase, EC 3.6.1.22, 3.6.1.9
   H2O + NAD => Nicotinamide ribonucleotide + AMP + 2 H+  (cytosol)
   Genes: poc:NCTC13071_01717

3. Atp:Nicotinamide-Nucleotide Adenylyltransferase, Nucleus, EC 2.7.7.1, 2.7.7.18
   ATP + Nicotinamide ribonucleotide <=> NAD + PPi  (cytosol)
   Genes: gva:HMPREF0424_1016 or mul:MUL_3692

4. Nicotinamide-D-ribonucleotide amidohydrolase, EC 3.5.1.42
   H2O + Nicotinamide ribonucleotide <=> NH3 + Nicotinate ribonucleotide  (cytosol)
   Genes: gva:HMPREF0424_1022

5. Deamino-NAD+ nucleotidohydrolase, EC 3.6.1.22, 3.6.1.9
   Deamido-NAD + H2O <=> Nicotinate ribonucleotide + AMP + 2 H+  (cytosol)
   Genes: poc:NCTC13071_01717

6. Nicotinate Phosphoribosyltransferase, EC 2.4.2.11
   PPi + Nicotinate ribonucleotide <=> PRPP + Niacin  (cytosol)
   Genes: aaxa:NCTC10138_01451 or gva:HMPREF0424_0330

7. Nicotinamidase, EC 3.5.1.19, 3.5.1.4
   Nicotinamide + H2O <=> Niacin + NH3  (cytosol)
   Genes: tep:TepRe1_1603

8. Atp:Nicotinamide-Nucleotide Adenylyltransferase, Nucleus, EC 2.7.7.1, 2.7.7.18
   ATP + Nicotinate ribonucleotide => PPi + Deamido-NAD  (cytosol)
   Genes: gva:HMPREF0424_1016 or mul:MUL_3692

9. Nad(+) Synthase (Glutamine-Hydrolysing), EC 6.3.5.1
   H2O + ATP + L-Glutamine + Deamido-NAD => NAD + PPi + AMP + L-Glutamate + 2 H+  (cytosol)
   Genes: gva:HMPREF0424_0887

10. Nicotinate D-ribonucleotide phosphohydrolase, EC 3.1.3.5
   H2O + Nicotinate ribonucleotide => Nicotinate D-ribonucleoside + Phosphate  (cytosol)
   Genes: bana:BARAN1_0251

11. Nicotinamide ribonucleotide phosphohydrolase, EC 3.1.3.5
   H2O + Nicotinamide ribonucleotide <=> Phosphate + N-Ribosylnicotinamide  (cytosol)
   Genes: bana:BARAN1_0251

12. N-ribosylnicotinamide ribohydrolase, EC 3.2.2.-, 3.2.2.1
   N-Ribosylnicotinamide + H2O => beta-D-Ribofuranose + H+ + Nicotinamide  (cytosol)
   Genes: gvg:HMPREF0421_21146

Genes: gva:HMPREF0424_0680, tep:TepRe1_1603, poc:NCTC13071_01717, aaxa:NCTC10138_01451, gva:HMPREF0424_0330, gva:HMPREF0424_1016, mul:MUL_3692, gva:HMPREF0424_1022, gvg:HMPREF0421_21146, bana:BARAN1_0251, gva:HMPREF0424_0887